# Bdkrb1
Organism: Rattus norvegicus (translated from human by orthology)
Evidence: text mining, prediction, high-throughput screens or automatic expansion of pathway diagrams; not curated as such by hand
Identifier: P97583
Protein name: B1 bradykinin receptor

Text-mined or predicted regulation:
1. Tp53 (Cellular tumor antigen p53) induces transcription of Bdkrb1 [ExTRI, RegNetwork, TRED, DoRothEA confidence D; PMID 11400161]
2. Transcription factors without a cited paper, each regulates transcription of Bdkrb1: A0A8I5ZMQ8, Egr1, Esr1, Foxa1, Gata3, Tfap2c [PAZAR, DoRothEA confidence D]; Ep300 [ENCODE-proximal]